Starch and sucrose metabolism - Flagellimonas aurea
KEGG pathway faw00500
Organism: Flagellimonas aurea (Prokaryotes > Bacteria > Bacteroidota > Flagellimonas)
Genes are placed on KEGG's reference pathway by orthology. The organism may not use every step.
Only part of this genome's gene assignments is listed here.
Class: Metabolism > Carbohydrate metabolism

[Reactions]
* ADP-glucose => Amylose. ADP-glucose + Amylose <=> ADP + Amylose (R02421, EC 2.4.1.21). Catalysed by starch synthase: ABWH94_07710.
* Amylose <=> Starch (R02110, EC 2.4.1.18). Catalysed by 1,4-alpha-glucan branching enzyme: glgB (ABWH94_16860).
* D-Glucose 6-phosphate <=> D-Fructose 6-phosphate (R00771, EC 5.3.1.9). Catalysed by glucose-6-phosphate isomerase: pgi (ABWH94_05095).
* Cellobiose => D-Glucose. Cellobiose + H2O <=> 2 D-Glucose (R00306, EC 3.2.1.21). Catalysed by beta-glucosidase: ABWH94_14560.
* Cellodextrin => Cellobiose + D-Glucose. Cellodextrin + (n-2) H2O <=> (n-2) D-Glucose + Cellobiose (R02887, EC 3.2.1.21). Catalysed by beta-glucosidase: ABWH94_14560.
* Sucrose => D-Fructose + Amylose. Sucrose + Amylose <=> D-Fructose + Amylose (R01823, EC 2.4.1.4). Catalysed by amylosucrase: ABWH94_04855.
* beta-D-Glucoside => D-Glucose. beta-D-Glucoside + H2O <=> D-Glucose + ROH (R03527, EC 3.2.1.21). Catalysed by beta-glucosidase: ABWH94_14560.
